Urea degradation in Novosphingobium pentaromativorans US6-1

Class: Nitrogen metabolism. Proteins placed by automatic annotation (unreviewed entries).

Sub-pathway: CO(2) and NH(3) from urea (urease route)
Step 1 of 1: urease (EC 3.5.1.5). Genes: ureC (NSU_3603, G6EGY2), ureB (NSU_3604, G6EGY3), ureA (NSU_3605, G6EGY4)
  urea + 2 H2O + H(+) = hydrogencarbonate + 2 NH4(+) [RHEA:20557]
